Organism: Tichowtungia aerotolerans. Proteins placed by automatic annotation (unreviewed entries).

Member: tRNA (guanine(46)-N(7))-methyltransferase (EC 2.1.1.33). Genes: trmB (GT409_03575, A0A6P1MAH3)
  guanosine(46) in tRNA + S-adenosyl-L-methionine = N(7)-methylguanosine(46) in tRNA + S-adenosyl-L-homocysteine [RHEA:42708]

Pathway: N(7)-methylguanine-tRNA biosynthesis (trna modification) in Tichowtungia aerotolerans.
